Cell division > cell cycle organisation > chromatin condensation > condensin I/II complex > condensin-II-specific components > regulatory Kleisin component CAP-H2
Solanum lycopersicum, MapMan bin assignment (MapMan store resource 539)

Identifier: 13.2.2.1.4.3
Parent bin: Cell division > cell cycle organisation > chromatin condensation > condensin I/II complex > condensin-II-specific components

Genes assigned to this bin (1):
- LOC101264194 (condensin-2 complex subunit H2)
